Receptor: LINGO1
Organism: Sus scrofa

Ligands in cell-cell communication lists:
1. LINGO1: listed by ConnectomeDB2025; inferred from the human pair; PMID 22514275
2. OMG: listed by ConnectomeDB2025; inferred from the human pair; PMID 14966521
3. RTN4: listed by ConnectomeDB2025; inferred from the human pair; PMID 15694322